Organism: Pyrobaculum islandicum DSM 4184. Proteins placed by automatic annotation (unreviewed entries).

Other members. Genes: Pisl_0271 (A1RR68)

Pathway: L-methionine biosynthesis via de novo pathway (amino-acid biosynthesis) in Pyrobaculum islandicum DSM 4184.
